Organism: Sorghum bicolor
Source: MapMan bin assignment (PLAZA 5.0)

Component RPC82 (1):
- LOC8068018 (DNA-directed RNA polymerase III subunit rpc3)

Component RPC34 (1):
- LOC8065073 (DNA-directed RNA polymerase III subunit RPC6)

Component RPC31 (1):
- LOC8056553 (glutamic acid-rich protein)

MapMan bin: RNA biosynthesis > RNA polymerase III-dependent transcription > TFIIIe transcription factor complex
Identifier: 15.4.5
Parent bin: RNA biosynthesis > RNA polymerase III-dependent transcription
Child terms with annotated genes: RNA biosynthesis > RNA polymerase III-dependent transcription > TFIIIe transcription factor complex > component RPC82 (1); RNA biosynthesis > RNA polymerase III-dependent transcription > TFIIIe transcription factor complex > component RPC34 (1); RNA biosynthesis > RNA polymerase III-dependent transcription > TFIIIe transcription factor complex > component RPC31 (1)
